Isoleucine, leucine, valine biosynthesis in Proteiniclasticum QWL-01

Genome GCF_029590275.1 (Clostridia); 9 of 11 orthologous groups present.

- IlvA, Threonine deaminase (COG1171; EC 4.3.1.19): P6M73_RS07435 (WP_277855476.1, 403 aa), P6M73_RS16105 (WP_277855801.1, 398 aa)
- IlvB, Acetolactate synthase large subunit (COG0028; EC 2.2.1.6): P6M73_RS07430 (WP_277855475.1, 555 aa)
- IlvC, Ketol-acid reductoisomerase (COG0059; EC 1.1.1.86): P6M73_RS07420 (WP_277855473.1, 335 aa)
- IlvD, Dihydroxyacid dehydratase (COG0129; EC 4.2.1.9): P6M73_RS07425 (WP_277855474.1, 553 aa)
- LeuA, Isopropylmalate synthase (COG0119; EC 2.3.3.13): P6M73_RS00980 (WP_277854317.1, 508 aa)
- LeuC, 3-isopropylmalate dehydratase large subunit (COG0065; EC 4.2.1.33): P6M73_RS00975 (WP_277854316.1, 422 aa), P6M73_RS13355 (WP_277853529.1, 74 aa)
- LeuD, 3-isopropylmalate dehydratase small subunit (COG0066; EC 4.2.1.33): P6M73_RS00970 (WP_277854315.1, 167 aa), P6M73_RS13350 (WP_277853528.1, 82 aa)
- IlvE, Branched-chain amino acid aminotransferase (COG0115; EC 2.6.1.42): P6M73_RS09540 (WP_277852826.1, 253 aa), P6M73_RS10070 (WP_277852927.1, 285 aa), P6M73_RS14905 (WP_277853808.1, 347 aa)
- AspB, Alanine aminotransferase (COG0436; EC 2.6.1.2): P6M73_RS09305 (WP_277852781.1, 399 aa), P6M73_RS13805 (WP_277853612.1, 399 aa), P6M73_RS14585 (WP_277853752.1, 438 aa)
Not found in this genome: IlvH (COG0440), TyrB (COG1448)
